# Cell cycle organisation > mitosis and meiosis > meiotic recombination > meiotic crossover > class II interference-insensitive crossover pathway > MUS81-independent pathway > meiotic crossover formation factor (FANCD2)

Organism: Salvia bowleyana
Source: MapMan bin assignment (PLAZA 5.0)

Genes assigned to this bin (1):
- SalBow8G4071

Identifier: 13.3.5.5.2.2.2
Parent bin: Cell cycle organisation > mitosis and meiosis > meiotic recombination > meiotic crossover > class II interference-insensitive crossover pathway > MUS81-independent pathway
